L-isoleucine biosynthesis in Duganella vulcania

Class: Amino-acid biosynthesis. Proteins placed by automatic annotation (unreviewed entries).

Sub-pathway: 2-oxobutanoate from L-threonine
Step 1 of 1: threonine ammonia-lyase (EC 4.3.1.19). Genes: ilvA (GTP81_26815, A0A845HNL2)
  L-threonine = 2-oxobutanoate + NH4(+) [RHEA:22108]

Sub-pathway: L-isoleucine from 2-oxobutanoate
Step 1 of 4: acetolactate synthase (EC 2.2.1.6). Genes: ilvN (GTP81_01805, A0A845GGF6), GTP81_01800 (A0A845HD49)
  2 pyruvate + H(+) = (2S)-2-acetolactate + CO2 [RHEA:25249]
Step 2 of 4: ketol-acid reductoisomerase (NADP(+)) (EC 1.1.1.86); ketol-acid reductoisomerase [NAD(P)(+)] (EC 1.1.1.383). Genes: ilvC (GTP81_01810, A0A845GHQ4)
  (2R)-2,3-dihydroxy-3-methylbutanoate + NADP(+) = (2S)-2-acetolactate + NADPH + H(+) [RHEA:22068]
  (2R,3R)-2,3-dihydroxy-3-methylpentanoate + NADP(+) = (S)-2-ethyl-2-hydroxy-3-oxobutanoate + NADPH + H(+) [RHEA:13493]
Step 3 of 4: dihydroxy-acid dehydratase (EC 4.2.1.9). Genes: ilvD (GTP81_10480, A0A845HET9)
  (2R,3R)-2,3-dihydroxy-3-methylpentanoate = (S)-3-methyl-2-oxopentanoate + H2O [RHEA:27694]
  (2R)-2,3-dihydroxy-3-methylbutanoate = 3-methyl-2-oxobutanoate + H2O [RHEA:24809]
